Pathway: Methane metabolism - Gimesia fumaroli
KEGG pathway gfm00680
Organism: Gimesia fumaroli (Prokaryotes > Bacteria > Planctomycetota > Gimesia)
Genes are placed on KEGG's reference pathway by orthology. The organism may not use every step.
Class: Metabolism > Energy metabolism

Serine biosynthesis, glycerate-3P => serine (module M00020, complete in this genome)
1. 3-Phospho-D-glycerate => 3-Phosphonooxypyruvate. 3-Phospho-D-glycerate + NAD+ <=> 3-Phosphonooxypyruvate + NADH + H+ (R01513, EC 1.1.1.95). Catalysed by D-3-phosphoglycerate dehydrogenase / 2-oxoglutarate reductase: serA_2 (Enr17x_20100), ghrB_2 (Enr17x_44280), serA_1 (Enr17x_05690).
2. 3-Phosphonooxypyruvate => O-Phospho-L-serine. O-Phospho-L-serine + 2-Oxoglutarate <=> 3-Phosphonooxypyruvate + L-Glutamate (R04173, EC 2.6.1.52). Catalysed by phosphoserine aminotransferase: serC (Enr17x_35280).
3. O-Phospho-L-serine => L-Serine. O-Phospho-L-serine + H2O <=> L-Serine + Orthophosphate (R00582, EC 3.1.3.3). Catalysed by phosphoserine phosphatase: pspA_2 (Enr17x_37270).

Formaldehyde assimilation, serine pathway (module M00346, partly present)
1. Glycine => L-Serine. 5,10-Methylenetetrahydrofolate + Glycine + H2O <=> Tetrahydrofolate + L-Serine (R00945, EC 2.1.2.1). Catalysed by glycine hydroxymethyltransferase: glyA (Enr17x_23690).
2. L-Serine => Hydroxypyruvate. L-Serine + Glyoxylate <=> Hydroxypyruvate + Glycine (R00588, EC 2.6.1.45). Catalysed by alanine-glyoxylate transaminase / serine-glyoxylate transaminase / serine-pyruvate transaminase: pucG (Enr17x_49240).
3. Hydroxypyruvate => D-Glycerate. Reaction R01388. No gene is listed for this step.
4. D-Glycerate => 2-Phospho-D-glycerate. D-Glycerate + ATP <=> 2-Phospho-D-glycerate + ADP (R08572, EC 2.7.1.165). Catalysed by glycerate 2-kinase: ttuD (Enr17x_11180).
5. 2-Phospho-D-glycerate <=> Phosphoenolpyruvate. 2-Phospho-D-glycerate <=> Phosphoenolpyruvate + H2O (R00658, EC 4.2.1.11). Catalysed by enolase 1/2/3: eno_1 (Enr17x_34610), eno_2 (Enr17x_58350).
6. Phosphoenolpyruvate => Oxaloacetate. Reaction R00345. No gene is listed for this step.
7. Oxaloacetate => (S)-Malate. (S)-Malate + NAD+ <=> Oxaloacetate + NADH + H+ (R00342, EC 1.1.1.37). Catalysed by malate dehydrogenase: mdh (Enr17x_36640).
8. (S)-Malate => L-Malyl-CoA. Reaction R01256. No gene is listed for this step.
9. L-Malyl-CoA => Glyoxylate. Reaction R00473. No gene is listed for this step.
10. Glyoxylate => Glycine. Reaction R00588 (pucG), as in step 2 of module M00346.

Methanofuran biosynthesis (module M00935, partly present)
1. D-Glyceraldehyde 3-phosphate => (5-Formylfuran-3-yl)methyl phosphate. (5-Formylfuran-3-yl)methyl phosphate + Orthophosphate + 2 H2O <=> 2 D-Glyceraldehyde 3-phosphate (R10935, EC 4.2.3.153). Catalysed by (5-formylfuran-3-yl)methyl phosphate synthase: Enr17x_37220.
2. (5-Formylfuran-3-yl)methyl phosphate => [5-(Aminomethyl)furan-3-yl]methyl phosphate. Reaction R11038. No gene is listed for this step.
3. [5-(Aminomethyl)furan-3-yl]methyl phosphate => [5-(Aminomethyl)furan-3-yl]methyl diphosphate. [5-(Aminomethyl)furan-3-yl]methyl phosphate + ATP <=> [5-(Aminomethyl)furan-3-yl]methyl diphosphate + ADP (R11039, EC 2.7.4.31). Catalysed by 5-(aminomethyl)-3-furanmethanol phosphate kinase: pyrH_2 (Enr17x_47340).
4. New starting compound: L-Tyrosine => Tyramine. Reaction R00736. No gene is listed for this step.
5. Tyramine => gamma-Glutamyltyramine. ATP + Tyramine + L-Glutamate <=> ADP + Orthophosphate + gamma-Glutamyltyramine (R10902, EC 6.3.4.24). Catalysed by tyramine---L-glutamate ligase: Enr17x_46110.
6. [5-(Aminomethyl)furan-3-yl]methyl diphosphate + gamma-Glutamyltyramine => (4-{4-[2-(gamma-L-Glutamylamino)ethyl]phenoxymethyl}furan-2-yl)methanamine. [5-(Aminomethyl)furan-3-yl]methyl diphosphate + gamma-Glutamyltyramine <=> (4-{4-[2-(gamma-L-Glutamylamino)ethyl]phenoxymethyl}furan-2-yl)methanamine + Diphosphate (R11040, EC 2.5.1.131). Catalysed by (4-(4-[2-(gamma-L-glutamylamino)ethyl]phenoxymethyl)furan-2-yl)methanamine synthase: Enr17x_46100.

Formaldehyde assimilation, ribulose monophosphate pathway (module M00345, partly present)
1. D-Ribulose 5-phosphate + Formaldehyde <=> D-arabino-Hex-3-ulose 6-phosphate (R05338, EC 4.1.2.43). Catalysed by 3-hexulose-6-phosphate synthase: hxlA (Enr17x_59870).
2. D-arabino-Hex-3-ulose 6-phosphate => D-Fructose 6-phosphate. Reaction R05339. No gene is listed for this step.
3. D-Fructose 6-phosphate => D-Fructose 1,6-bisphosphate. ATP + D-Fructose 6-phosphate <=> ADP + D-Fructose 1,6-bisphosphate (R00756, EC 2.7.1.11). Catalysed by ATP-dependent phosphofructokinase / diphosphate-dependent phosphofructokinase: pfkA1_1 (Enr17x_24270), pfkA1_2 (Enr17x_30990), pfp (Enr17x_03440).
4. D-Fructose 1,6-bisphosphate <=> D-Glyceraldehyde 3-phosphate. D-Fructose 1,6-bisphosphate <=> Glycerone phosphate + D-Glyceraldehyde 3-phosphate (R01068, EC 4.1.2.13). Catalysed by fructose-bisphosphate aldolase, class I: fda_2 (Enr17x_43490), fda_1 (Enr17x_03660); fructose-bisphosphate aldolase, class II: fba (Enr17x_11250).

Further reactions
CO2 => Formylmethanofuran. Formylmethanofuran + 2 Oxidized ferredoxin + H2O <=> Methanofuran + 2 Reduced ferredoxin + CO2 + 2 H+ (R03015, EC 1.2.7.12). Catalysed by formylmethanofuran dehydrogenase subunit A: fhcA (Enr17x_39400); formylmethanofuran dehydrogenase subunit B: Enr17x_28560; formylmethanofuran dehydrogenase subunit C: fhcC (Enr17x_21630).
Formylmethanofuran => 5-Formyl-5,6,7,8-tetrahydromethanopterin. Formylmethanofuran + 5,6,7,8-Tetrahydromethanopterin <=> Methanofuran + 5-Formyl-5,6,7,8-tetrahydromethanopterin (R03390, EC 2.3.1.101). Catalysed by formylmethanofuran--tetrahydromethanopterin N-formyltransferase: fhcD (Enr17x_40580).
5-Formyl-5,6,7,8-tetrahydromethanopterin <=> 5,10-Methenyltetrahydromethanopterin. 5,10-Methenyltetrahydromethanopterin + H2O <=> 5-Formyl-5,6,7,8-tetrahydromethanopterin + H+ (R03464, EC 3.5.4.27). Catalysed by methenyltetrahydromethanopterin cyclohydrolase: mch (Enr17x_12910).
Acetate <=> Acetyl phosphate. ATP + Acetate <=> ADP + Acetyl phosphate (R00315, EC 2.7.2.1). Catalysed by acetate kinase: ackA_2 (Enr17x_50870), ackA_1 (Enr17x_03640).
Acetate <=> Acetyl-CoA. ATP + Acetate + CoA <=> AMP + Diphosphate + Acetyl-CoA (R00235, EC 6.2.1.1). Catalysed by acetyl-CoA synthetase: acs (Enr17x_36980), acsA (Enr17x_01490).
(2R)-O-Phospho-3-sulfolactate => (2R)-3-Sulfolactate. (2R)-O-Phospho-3-sulfolactate + H2O <=> (2R)-3-Sulfolactate + Orthophosphate (R05789, EC 3.1.3.71). Catalysed by 2-phosphosulfolactate phosphatase: comB_1 (Enr17x_23440), comB_2 (Enr17x_23840).
(2R)-3-Sulfolactate => 3-Sulfopyruvate. (2R)-3-Sulfolactate + NAD+ <=> 3-Sulfopyruvate + NADH + H+ (R07136, EC 1.1.1.37). Catalysed by malate dehydrogenase: mdh.
L-Serine => 5,10-Methylenetetrahydromethanopterin. L-Serine + 5,6,7,8-Tetrahydromethanopterin <=> 5,10-Methylenetetrahydromethanopterin + Glycine + H2O (R09099, EC 2.1.2.1). Catalysed by glycine hydroxymethyltransferase: glyA.
5,10-Methylenetetrahydromethanopterin => 5,10-Methenyltetrahydromethanopterin. 5,10-Methylenetetrahydromethanopterin + NADP+ <=> 5,10-Methenyltetrahydromethanopterin + NADPH (R08059, EC 1.5.1.-). Catalysed by methylenetetrahydrofolate/methylenetetrahydromethanopterin dehydrogenase (NADP+): mtdA (Enr17x_11800).
2-Phospho-D-glycerate <=> 3-Phospho-D-glycerate (R01518, EC 5.4.2.12). Catalysed by 2,3-bisphosphoglycerate-independent phosphoglycerate mutase: Enr17x_49600, Enr17x_60270.
Formylmethanofuran => Formate. Formylmethanofuran + H2O <=> Formate + Methanofuran (R08060, EC 1.2.7.12). Catalysed by formylmethanofuran dehydrogenase subunit A: fhcA; formylmethanofuran dehydrogenase subunit B: Enr17x_28560; formylmethanofuran dehydrogenase subunit C: fhcC.
Pyruvate => Phosphoenolpyruvate. ATP + Pyruvate + H2O <=> AMP + Phosphoenolpyruvate + Orthophosphate (R00199, EC 2.7.9.2). Catalysed by pyruvate, water dikinase: ppsA_2 (Enr17x_39810).
5,6,7,8-Tetrahydromethanopterin + Formaldehyde => 5,10-Methylenetetrahydromethanopterin. 5,6,7,8-Tetrahydromethanopterin + Formaldehyde <=> 5,10-Methylenetetrahydromethanopterin + H2O (R08058, EC 4.2.1.147). Catalysed by 5,6,7,8-tetrahydromethanopterin hydro-lyase: fae_1 (Enr17x_11790), fae_2 (Enr17x_49800).

Modules complete in this genome
Serine biosynthesis, glycerate-3P => serine (M00020)
